Propanoate degradation in Aliarcobacter vitoriensis

Class: Organic acid metabolism. Proteins placed by automatic annotation (unreviewed entries).

Member: aconitate hydratase (EC 4.2.1.3); 2-methylisocitrate dehydratase (EC 4.2.1.99). Genes: CRU91_04915 (A0A366MTI8)
  citrate = D-threo-isocitrate [RHEA:10336]
  (2S,3R)-3-hydroxybutane-1,2,3-tricarboxylate = 2-methyl-cis-aconitate + H2O [RHEA:17941]
Member: methylisocitrate lyase (EC 4.1.3.30). Genes: prpB (CRU91_05595, A0A366MSP3)
  (2S,3R)-3-hydroxybutane-1,2,3-tricarboxylate = pyruvate + succinate [RHEA:16809]
